# Cdx2
Organism: Rattus norvegicus (translated from human by orthology)
Modification: phosphorylation
Evidence: text mining, prediction, high-throughput screens or automatic expansion of pathway diagrams; not curated as such by hand; the effect may be indirect

Proteins and sites reported downstream:
- Ctnnb1: Ser37 [REACH; PMID 26910375]